# Ubiquinone and other terpenoid-quinone biosynthesis - Barrientosiimonas endolithica
KEGG pathway bei00130
Organism: Barrientosiimonas endolithica (Prokaryotes > Bacteria > Actinomycetota > Barrientosiimonas)
Projected from a reference pathway through KEGG orthologs, so not all of it need apply to this organism.
Class: Metabolism > Metabolism of cofactors and vitamins

[Menaquinone biosynthesis, chorismate (+ polyprenyl-PP) => menaquinol (module M00116, partly present)]
(1) Chorismate <=> Isochorismate (R01717, EC 5.4.4.2). Catalysed by menaquinone-specific isochorismate synthase: GCM100_04340.
(2) Isochorismate => 2-Succinyl-5-enolpyruvyl-6-hydroxy-3-cyclohexene-1-carboxylate. Isochorismate + 2-Oxoglutarate <=> 2-Succinyl-5-enolpyruvyl-6-hydroxy-3-cyclohexene-1-carboxylate + CO2 (R08165, EC 2.2.1.9). Catalysed by 2-succinyl-5-enolpyruvyl-6-hydroxy-3-cyclohexene-1-carboxylate synthase: menD (GCM100_04290).
(3) 2-Succinyl-5-enolpyruvyl-6-hydroxy-3-cyclohexene-1-carboxylate => (1R,6R)-6-Hydroxy-2-succinylcyclohexa-2,4-diene-1-carboxylate. Reaction R08166. No gene is listed for this step.
(4) (1R,6R)-6-Hydroxy-2-succinylcyclohexa-2,4-diene-1-carboxylate => 2-Succinylbenzoate. 2-Succinylbenzoate + H2O <=> (1R,6R)-6-Hydroxy-2-succinylcyclohexa-2,4-diene-1-carboxylate (R04031, EC 4.2.1.113). Catalysed by o-succinylbenzoate synthase: menC (GCM100_03940).
(5) 2-Succinylbenzoate => 2-Succinylbenzoyl-CoA. ATP + 2-Succinylbenzoate + CoA <=> AMP + Diphosphate + 2-Succinylbenzoyl-CoA (R04030, EC 6.2.1.26). Catalysed by o-succinylbenzoate---CoA ligase: GCM100_03870.
(6) 2-Succinylbenzoyl-CoA <=> 1,4-Dihydroxy-2-naphthoyl-CoA. 2-Succinylbenzoyl-CoA <=> 1,4-Dihydroxy-2-naphthoyl-CoA + H2O (R07263, EC 4.1.3.36). Catalysed by naphthoate synthase: menB (GCM100_03910).
(7) 1,4-Dihydroxy-2-naphthoyl-CoA => 1,4-Dihydroxy-2-naphthoate. Reaction R07262. No gene is listed for this step.
(8) 1,4-Dihydroxy-2-naphthoate + all-trans-Polyprenyl diphosphate => Demethylmenaquinol. all-trans-Polyprenyl diphosphate + 1,4-Dihydroxy-2-naphthoate <=> Demethylmenaquinol + Diphosphate + CO2 (R10757, EC 2.5.1.74). Catalysed by 1,4-dihydroxy-2-naphthoate polyprenyltransferase: menA (GCM100_03850).
(9) Demethylmenaquinol => Menaquinol. Demethylmenaquinol + S-Adenosyl-L-methionine <=> Menaquinol + S-Adenosyl-L-homocysteine (R09736, EC 2.1.1.163). Catalysed by demethylmenaquinone methyltransferase / 2-methoxy-6-polyprenyl-1,4-benzoquinol methylase: menG (GCM100_04350).

[Further reactions]
  2-Methoxy-6-all-trans-polyprenyl-1,4-benzoquinol => 5-Methoxy-2-methyl-3-(all-trans-polyprenyl)benzene-1,4-diol. S-Adenosyl-L-methionine + 2-Methoxy-6-all-trans-polyprenyl-1,4-benzoquinol <=> S-Adenosyl-L-homocysteine + 5-Methoxy-2-methyl-3-(all-trans-polyprenyl)benzene-1,4-diol (R09737, EC 2.1.1.201). Catalysed by demethylmenaquinone methyltransferase / 2-methoxy-6-polyprenyl-1,4-benzoquinol methylase: menG.
  3-(4-Hydroxyphenyl)pyruvate => Homogentisate. 3-(4-Hydroxyphenyl)pyruvate + Oxygen <=> Homogentisate + CO2 (R02521, EC 1.13.11.27). Catalysed by 4-hydroxyphenylpyruvate dioxygenase: GCM100_24200.
  2-Polyprenyl-6-methoxy-1,4-benzoquinone + S-Adenosyl-L-methionine <=> 2-Polyprenyl-3-methyl-6-methoxy-1,4-benzoquinone + S-Adenosyl-L-homocysteine (R08774). Catalysed by demethylmenaquinone methyltransferase / 2-methoxy-6-polyprenyl-1,4-benzoquinol methylase: menG.
